A KEGG organism pathway
Organism: Campylobacter fetus subsp. venerealis 84-112 (Prokaryotes > Bacteria > Campylobacterota > Campylobacter)
Projected from a reference pathway through KEGG orthologs, so not all of it need apply to this organism.

Reaction sequence 1 (genes listed for only part of it)
Step 1: Sulfur-carrier protein => Adenylyl-[sulfur-carrier protein]. Sulfur-carrier protein + ATP <=> Adenylyl-[sulfur-carrier protein] + Diphosphate (R07459, EC 2.7.7.73). Catalysed by sulfur carrier protein ThiS adenylyltransferase: CSG_760.
Step 2: Adenylyl-[sulfur-carrier protein] => Thiocarboxy-[sulfur-carrier protein]. Reaction R07461. No gene is listed for this step.
Step 3: New starting compound: L-Tyrosine => Iminoglycine. L-Tyrosine + S-Adenosyl-L-methionine + Reduced acceptor <=> Iminoglycine + 4-Cresol + 5'-Deoxyadenosine + L-Methionine + Acceptor (R10246, EC 4.1.99.19). Catalysed by 2-iminoacetate synthase: CSG_780.
Step 4: 1-Deoxy-D-xylulose 5-phosphate + Iminoglycine + Thiocarboxy-[sulfur-carrier protein] => 2-[(2R,5Z)-2-Carboxy-4-methylthiazol-5(2H)-ylidene]ethyl phosphate. 1-Deoxy-D-xylulose 5-phosphate + Iminoglycine + Thiocarboxy-[sulfur-carrier protein] <=> 2-[(2R,5Z)-2-Carboxy-4-methylthiazol-5(2H)-ylidene]ethyl phosphate + Sulfur-carrier protein + 2 H2O (R10247, EC 2.8.1.10). Catalysed by thiazole synthase: CSG_770.
Step 5: 2-[(2R,5Z)-2-Carboxy-4-methylthiazol-5(2H)-ylidene]ethyl phosphate => 2-(2-Carboxy-4-methylthiazol-5-yl)ethyl phosphate. Reaction R09977. No gene is listed for this step.
Step 6: New starting compound: Aminoimidazole ribotide => 4-Amino-2-methyl-5-(phosphooxymethyl)pyrimidine. Aminoimidazole ribotide + S-Adenosyl-L-methionine <=> 4-Amino-2-methyl-5-(phosphooxymethyl)pyrimidine + 5'-Deoxyadenosine + L-Methionine + Formate + CO (R03472, EC 4.1.99.17). Catalysed by phosphomethylpyrimidine synthase: CSG_4900.
Step 7: 4-Amino-2-methyl-5-(phosphooxymethyl)pyrimidine => 4-Amino-5-hydroxymethyl-2-methylpyrimidine diphosphate. ATP + 4-Amino-2-methyl-5-(phosphooxymethyl)pyrimidine <=> ADP + 4-Amino-5-hydroxymethyl-2-methylpyrimidine diphosphate (R04509, EC 2.7.4.7). Catalysed by hydroxymethylpyrimidine/phosphomethylpyrimidine kinase: CSG_10250.
Step 8: 4-Amino-5-hydroxymethyl-2-methylpyrimidine diphosphate + 2-(2-Carboxy-4-methylthiazol-5-yl)ethyl phosphate => Thiamin monophosphate. 4-Amino-5-hydroxymethyl-2-methylpyrimidine diphosphate + 2-(2-Carboxy-4-methylthiazol-5-yl)ethyl phosphate <=> Thiamin monophosphate + Diphosphate + CO2 (R10712, EC 2.5.1.3). Catalysed by thiamine-phosphate pyrophosphorylase: CSG_12150, CSG_13810.
Step 9: Thiamin monophosphate => Thiamin diphosphate. ATP + Thiamin monophosphate <=> ADP + Thiamin diphosphate (R00617, EC 2.7.4.16). Catalysed by thiamine-monophosphate kinase: CSG_900.

Reaction sequence 2 (genes listed for only part of it)
Step 1: 5-(2-Hydroxyethyl)-4-methylthiazole => 4-Methyl-5-(2-phosphooxyethyl)thiazole. Reaction R04448. No gene is listed for this step.
Step 2: New starting compound: 4-Amino-5-hydroxymethyl-2-methylpyrimidine => 4-Amino-2-methyl-5-(phosphooxymethyl)pyrimidine. ATP + 4-Amino-5-hydroxymethyl-2-methylpyrimidine <=> ADP + 4-Amino-2-methyl-5-(phosphooxymethyl)pyrimidine (R03471, EC 2.7.1.49). Catalysed by hydroxymethylpyrimidine/phosphomethylpyrimidine kinase: CSG_10250.
Step 3: 4-Amino-2-methyl-5-(phosphooxymethyl)pyrimidine => 4-Amino-5-hydroxymethyl-2-methylpyrimidine diphosphate. Reaction R04509 (CSG_10250), as in step 7 of reaction sequence 1.
Step 4: 4-Amino-5-hydroxymethyl-2-methylpyrimidine diphosphate + 4-Methyl-5-(2-phosphooxyethyl)thiazole => Thiamin monophosphate. 4-Amino-5-hydroxymethyl-2-methylpyrimidine diphosphate + 4-Methyl-5-(2-phosphooxyethyl)thiazole <=> Diphosphate + Thiamin monophosphate (R03223, EC 2.5.1.3). Catalysed by thiamine-phosphate pyrophosphorylase: CSG_12150, CSG_13810.

Further reactions
  Thiamin diphosphate => Thiamin triphosphate. Thiamin diphosphate + ADP <=> Thiamin triphosphate + AMP (R11319, EC 2.7.4.3). Catalysed by adenylate kinase: CSG_7960.
  D-Glyceraldehyde 3-phosphate + Pyruvate => 1-Deoxy-D-xylulose 5-phosphate. Pyruvate + D-Glyceraldehyde 3-phosphate <=> 1-Deoxy-D-xylulose 5-phosphate + CO2 (R05636, EC 2.2.1.7). Catalysed by 1-deoxy-D-xylulose-5-phosphate synthase: CSG_3460.
  [Enzyme]-cysteine + L-Cysteine => [Enzyme]-S-sulfanylcysteine. [Enzyme]-cysteine + L-Cysteine <=> [Enzyme]-S-sulfanylcysteine + L-Alanine (R07460, EC 2.8.1.7). Catalysed by cysteine desulfurase: CSG_18250.

Compounds on the reference map, across all species
NAD+; Pyridoxal phosphate; Pyruvate; Glycine; Thiamin diphosphate; L-Tyrosine; L-Cysteine; D-Glyceraldehyde 3-phosphate; Thiamine; Thiamin monophosphate; 4-Amino-5-hydroxymethyl-2-methylpyrimidine; Thiamine acetic acid; Thiamin triphosphate; Aminoimidazole ribotide; 5-(2-Hydroxyethyl)-4-methylthiazole; 4-Methyl-5-(2-phosphooxyethyl)thiazole; 4-Amino-2-methyl-5-(phosphooxymethyl)pyrimidine; 4-Amino-5-hydroxymethyl-2-methylpyrimidine diphosphate; Thiamine aldehyde; 1-Deoxy-D-xylulose 5-phosphate; Iminoglycine; Sulfur-carrier protein; [Enzyme]-cysteine; [Enzyme]-S-sulfanylcysteine; Adenylyl-[sulfur-carrier protein]; Thiocarboxy-[sulfur-carrier protein]; N-Formyl-4-amino-5-aminomethyl-2-methylpyrimidine; 2-[(2R,5Z)-2-Carboxy-4-methylthiazol-5(2H)-ylidene]ethyl phosphate; 2-(2-Carboxy-4-methylthiazol-5-yl)ethyl phosphate; 4-Amino-5-aminomethyl-2-methylpyrimidine; ADP-5-ethyl-4-methylthiazole-2-carboxylate

Name of this pathway: Thiamine metabolism - Campylobacter fetus subsp. venerealis 84-112
KEGG pathway cfz00730
Class: Metabolism > Metabolism of cofactors and vitamins

Related pathways
  Glycolysis / Gluconeogenesis; Purine metabolism; Glycine, serine and threonine metabolism; Cysteine and methionine metabolism; Phenylalanine, tyrosine and tryptophan biosynthesis; Vitamin B6 metabolism
